L-phenylalanine biosynthesis in Bacillus pumilus SAFR-032

Class: Amino-acid biosynthesis. Proteins placed by automatic annotation (unreviewed entries).

Sub-pathway: phenylpyruvate from prephenate
Step 1 of 1: prephenate dehydratase (EC 4.2.1.51). Genes: pheA (BPUM_2430, A8FFS6)
  prephenate + H(+) = 3-phenylpyruvate + CO2 + H2O [RHEA:21648]
